# AALP_AA4G243200 targets

Organism: Arabis alpina
Source: PlantRegMap
Method: promoter scan with the factor's binding motif, no further support

Genes with the motif in their promoter (749):
AALP_AA2G009100, AALP_AA1G081800, AALP_AA1G083300, AALP_AA6G055100, AALP_AA8G161700, AALP_AA8G264500, AALP_AA5G136300, AALP_AA3G039000, AALP_AAs43195U000100, AALP_AA6G186700, AALP_AA6G278800, AALP_AAs45023U000100, AALP_AA6G067100, AALP_AA1G318800, AALP_AA2G083700, AALP_AA8G133800, AALP_AA3G141400, AALP_AAs60861U000300, AALP_AA5G101300, AALP_AA7G163100, AALP_AA6G112400, AALP_AA2G011800, AALP_AA1G137000, AALP_AA8G307700, AALP_AA2G101400,
AALP_AAs53480U000100, AALP_AA8G194200, AALP_AA3G009300, AALP_AA6G197200, AALP_AA3G024600, AALP_AA1G194900, AALP_AA4G072000, AALP_AA8G197600, AALP_AA6G051900, AALP_AA1G343200, AALP_AA3G298300, AALP_AAs61185U000200, AALP_AA6G212400, AALP_AA3G229300, AALP_AAs66747U001300, AALP_AA2G177100, AALP_AA6G259400, AALP_AA6G093000, AALP_AA2G057800, AALP_AA4G071400, AALP_AA3G351700, AALP_AA8G381600, AALP_AA1G346200, AALP_AA5G245900, AALP_AA3G038200,
AALP_AA2G163800, AALP_AA8G263400, AALP_AAs62140U000300, AALP_AA2G179100, AALP_AA8G141300, AALP_AA8G197900, AALP_AA7G071700, AALP_AA7G098400, AALP_AA7G209000, AALP_AA7G217500, AALP_AAs68319U000200, AALP_AAs62920U000800, AALP_AA4G117000, AALP_AA3G328600, AALP_AA1G214300, AALP_AA1G151500, AALP_AA7G238500, AALP_AAs67893U000100, AALP_AA1G204300, AALP_AA7G227100, AALP_AA6G346500, AALP_AA8G496900, AALP_AAs53151U000100, AALP_AA7G080600, AALP_AA2G000100,
AALP_AA8G023400, AALP_AA4G057500, AALP_AA3G153100, AALP_AA3G307100, AALP_AA7G205600, AALP_AA5G050300, AALP_AA8G125600, AALP_AA6G220000, AALP_AA8G391500, AALP_AA5G252300, AALP_AA8G341100, AALP_AA7G184000, AALP_AA3G039100, AALP_AA5G289400, AALP_AA3G300100, AALP_AA5G191500, AALP_AA2G074800, AALP_AA7G127600, AALP_AA4G262500, AALP_AAs58904U000200, AALP_AAs65627U000200, AALP_AA6G096900, AALP_AA2G011000, AALP_AAs51340U000100, AALP_AA7G158900,
AALP_AAs61805U000100, AALP_AA3G296400, AALP_AA1G067700, AALP_AA6G124900, AALP_AA3G292000, AALP_AA8G037000, AALP_AA7G107100, AALP_AAs50312U000200, AALP_AAs69744U000100, AALP_AA3G142800, AALP_AA3G022600, AALP_AA6G168100, AALP_AA3G173200, AALP_AA6G072900, AALP_AA5G278700, AALP_AA8G089700, AALP_AA5G290100, AALP_AAs59358U000100, AALP_AA4G064000, AALP_AA6G240900, AALP_AA1G178700, AALP_AA3G336200, AALP_AAs44740U000100, AALP_AAs69127U000100, AALP_AA1G142200,
AALP_AA7G088500, AALP_AAs58892U000100, AALP_AA3G281400, AALP_AA4G083900, AALP_AA3G170100, AALP_AAs51800U000500, AALP_AA2G091300, AALP_AA1G144000, AALP_AAs66509U000200, AALP_AA1G254000, AALP_AA7G136700, AALP_AA8G402100, AALP_AA3G103400, AALP_AA2G012800, AALP_AAs59596U000100, AALP_AA5G151800, AALP_AA3G032200, AALP_AA3G289600, AALP_AA8G454400, AALP_AAs62920U000400, AALP_AA8G493000, AALP_AA3G104100, AALP_AA6G075900, AALP_AA4G118900, AALP_AA2G182800,
AALP_AA6G005500, AALP_AA6G299700, AALP_AA7G107400, AALP_AA1G011000, AALP_AA8G349600, AALP_AAs68319U000100, AALP_AAs70419U000100, AALP_AA1G273500, AALP_AA3G096000, AALP_AA8G251100, AALP_AAs60946U000200, AALP_AAs55026U000500, AALP_AA7G228900, AALP_AAs59235U000200, AALP_AA6G014300, AALP_AA8G360000, AALP_AA6G066900, AALP_AA2G072500, AALP_AA3G188900, AALP_AA1G113300, AALP_AA3G108900, AALP_AA6G239600, AALP_AA1G337400, AALP_AA3G217600, AALP_AA7G060400,
AALP_AA1G317200, AALP_AA6G153300, AALP_AA3G242400, AALP_AA7G017400, AALP_AA3G222500, AALP_AA2G176600, AALP_AA5G115300, AALP_AA5G206200, AALP_AA1G214600, AALP_AA8G303300, AALP_AA8G077100, AALP_AA7G012200, AALP_AA3G104000, AALP_AA3G170000, AALP_AA6G225800, AALP_AA5G046600, AALP_AA1G152800, AALP_AA1G011100, AALP_AAs73359U000100, AALP_AA1G146100, AALP_AA7G235400, AALP_AA2G139000, AALP_AA1G173700, AALP_AA1G317300, AALP_AA2G069700,
AALP_AA6G150400, AALP_AA7G132600, AALP_AA2G076200, AALP_AAs49847U000200, AALP_AA2G010600, AALP_AA6G335800, AALP_AA2G041300, AALP_AA6G179200, AALP_AA1G319600, AALP_AA5G222600, AALP_AA6G283000, AALP_AA8G172100, AALP_AA4G012300, AALP_AA7G019100, AALP_AA6G188600, AALP_AA2G012900, AALP_AA8G113400, AALP_AA1G113200, AALP_AAs71535U000500, AALP_AA1G106400, AALP_AAs52495U000100, AALP_AA1G149500, AALP_AA8G209800, AALP_AA8G394800, AALP_AA6G284400,
AALP_AA2G254600, AALP_AA8G300900, AALP_AA8G209000, AALP_AA7G240800, AALP_AAs60522U000100, AALP_AA7G036300, AALP_AA8G083500, AALP_AA5G115500, AALP_AA5G008500, AALP_AA6G075600, AALP_AA7G201400, AALP_AA2G112500, AALP_AA4G111000, AALP_AA8G165300, AALP_AA1G007900, AALP_AA6G289400, AALP_AA5G105700, AALP_AAs41246U000600, AALP_AA5G241900, AALP_AA8G028500, AALP_AAs65529U000200, AALP_AA7G119800, AALP_AA1G322500, AALP_AAs51720U000100, AALP_AA6G039600,
AALP_AA8G507000, AALP_AA8G006800, AALP_AAs52786U000400, AALP_AA1G230100, AALP_AA2G217400, AALP_AA4G143500, AALP_AA3G097500, AALP_AA3G282200, AALP_AA2G048400, AALP_AA6G204800, AALP_AA3G242300, AALP_AAs65627U000100, AALP_AA2G191300, AALP_AAs68252U000200, AALP_AA1G183300, AALP_AA8G038100, AALP_AA1G142300, AALP_AA7G136600, AALP_AA1G175400, AALP_AAs74715U000200, AALP_AAs71510U000100, AALP_AA3G283400, AALP_AA7G131000, AALP_AA6G228000, AALP_AAs48726U000100,
AALP_AA6G012600, AALP_AA7G132400, AALP_AA8G115900, AALP_AA5G156200, AALP_AA6G294600, AALP_AA8G133400, AALP_AA1G301200, AALP_AA5G208500, AALP_AA4G065100, AALP_AA8G139200, AALP_AA6G183900, AALP_AAs62367U000300, AALP_AA3G024800, AALP_AA7G138100, AALP_AA2G021000, AALP_AA7G151100, AALP_AA2G083200, AALP_AA7G133100, AALP_AAs53955U000100, AALP_AA3G269300, AALP_AA1G165400, AALP_AA2G068200, AALP_AA7G031300, AALP_AA6G259900, AALP_AA7G126300,
AALP_AAs61625U000200, AALP_AA1G151700, AALP_AA8G307600, AALP_AA3G053600, AALP_AA7G134500, AALP_AA8G179500, AALP_AA5G248500, AALP_AA2G143600, AALP_AA8G282000, AALP_AA5G221600, AALP_AA8G093100, AALP_AA8G061500, AALP_AA8G165400, AALP_AA7G043000, AALP_AA7G089400, AALP_AA6G056600, AALP_AA2G113800, AALP_AA8G078100, AALP_AA5G108700, AALP_AA2G058400, AALP_AA3G142900, AALP_AA8G196400, AALP_AA1G216000, AALP_AA3G131000, AALP_AAs53663U000100,
AALP_AA5G079100, AALP_AA3G191600, AALP_AA8G394900, AALP_AAs69811U000200, AALP_AA2G140200, AALP_AA2G098800, AALP_AA2G105100, AALP_AA4G139900, AALP_AA8G049300, AALP_AA2G035700, AALP_AA6G096700, AALP_AA8G099700, AALP_AA5G061200, AALP_AA2G058100, AALP_AA2G066000, AALP_AA6G029300, AALP_AA3G350400, AALP_AAs74511U000100, AALP_AA4G035500, AALP_AA2G068300, AALP_AA6G236400, AALP_AA1G335500, AALP_AA7G123400, AALP_AA8G367400, AALP_AAs74314U000100,
AALP_AA6G107000, AALP_AA3G135200, AALP_AA7G087600, AALP_AA1G312000, AALP_AA8G435300, AALP_AAs45037U000200, AALP_AA8G355100, AALP_AA2G260700, AALP_AA6G141600, AALP_AA8G441500, AALP_AA4G117600, AALP_AA7G185200, AALP_AA8G282100, AALP_AA2G180900, AALP_AA8G186900, AALP_AA3G192800, AALP_AAs48387U000300, AALP_AA4G261100, AALP_AA2G125600, AALP_AA2G006300, AALP_AAs59458U000300, AALP_AA3G297300, AALP_AA8G254800, AALP_AA6G329400, AALP_AAs60910U000300,
AALP_AAs67164U000100, AALP_AA3G197000, AALP_AA5G078700, AALP_AA8G091600, AALP_AA8G316800, AALP_AA8G502700, AALP_AAs64104U000600, AALP_AA2G086300, AALP_AA3G111800, AALP_AA5G155000, AALP_AA5G118100, AALP_AAs46213U001000, AALP_AA4G035600, AALP_AA8G089300, AALP_AA3G145200, AALP_AA7G162600, AALP_AAs69884U000100, AALP_AAs51321U001000, AALP_AA6G159000, AALP_AA2G072100, AALP_AA4G006400, AALP_AA3G064900, AALP_AA8G410100, AALP_AA6G068400, AALP_AA8G428400,
AALP_AA3G152800, AALP_AA8G430600, AALP_AA6G226600, AALP_AA3G014900, AALP_AA5G008200, AALP_AA6G164700, AALP_AAs57344U000100, AALP_AA5G049700, AALP_AA3G167500, AALP_AA8G126400, AALP_AA1G236400, AALP_AA1G277600, AALP_AA2G052000, AALP_AA2G147800, AALP_AA7G192100, AALP_AA2G242800, AALP_AA2G059200, AALP_AA6G202000, AALP_AA5G130000, AALP_AA8G061700, AALP_AA8G020700, AALP_AA3G029700, AALP_AA8G206000, AALP_AA3G099700, AALP_AA8G143600,
AALP_AA7G146800, AALP_AA1G078800, AALP_AA2G051900, AALP_AAs65934U000400, AALP_AAs57538U000100, AALP_AA2G198200, AALP_AA1G130900, AALP_AA6G136300, AALP_AA6G039500, AALP_AA7G120100, AALP_AA4G051000, AALP_AAs50223U000100, AALP_AA4G048300, AALP_AA1G207300, AALP_AA1G349200, AALP_AA7G100900, AALP_AA8G127000, AALP_AA7G073800, AALP_AA3G103500, AALP_AA5G171400, AALP_AA4G162000, AALP_AA8G294700, AALP_AAs65463U000100, AALP_AAs46602U000100, AALP_AAs50253U000300,
AALP_AA1G268700, AALP_AA3G090400, AALP_AA6G068100, AALP_AA3G130400, AALP_AA1G161600, AALP_AA7G270300, AALP_AA1G178000, AALP_AA3G098000, AALP_AA3G270400, AALP_AAs50578U000100, AALP_AA3G053500, AALP_AA4G165600, AALP_AA2G174200, AALP_AA8G502500, AALP_AA6G155700, AALP_AA6G099100, AALP_AA8G328600, AALP_AAs42716U000100, AALP_AA6G135500, AALP_AA6G341400, AALP_AA1G093400, AALP_AA1G252400, AALP_AA8G284800, AALP_AA6G206000, AALP_AAs65095U000100,
AALP_AA8G022800, AALP_AA6G160700, AALP_AA6G208400, AALP_AA2G079500, AALP_AA4G112600, AALP_AA8G163800, AALP_AA5G150800, AALP_AA5G293600, AALP_AA5G009100, AALP_AA4G209100, AALP_AA6G036900, AALP_AA7G242700, AALP_AAs54424U000300, AALP_AA4G254800, AALP_AA4G268800, AALP_AA8G134200, AALP_AAs41333U000100, AALP_AA8G160400, AALP_AA8G431500, AALP_AA1G179500, SPL3, AALP_AA3G249500, AALP_AAs52811U000100, AALP_AA8G191600, AALP_AAs40205U000100,
AALP_AA3G293700, AALP_AA2G206700, AALP_AA6G214700, AALP_AA2G128400, AALP_AA8G263500, AALP_AA2G064000, AALP_AA2G076900, AALP_AA7G169600, AALP_AA1G264100, AALP_AAs59356U000100, AALP_AA8G461500, AALP_AA3G147200, AALP_AAs46267U000200, AALP_AA7G068500, AALP_AA3G273100, AALP_AA5G041600, AALP_AA1G247500, AALP_AA6G125000, AALP_AAs68065U000100, AALP_AAs45058U000100, AALP_AA6G172700, AALP_AAs52928U000500, AALP_AA6G197000, AALP_AAs59711U000200, AALP_AA5G293700,
AALP_AA5G069400, AALP_AA6G172200, AALP_AA4G212200, AALP_AA1G047700, AALP_AA7G182100, AALP_AAs63595U000100, AALP_AA7G154700, AALP_AAs46487U000100, AALP_AAs62920U000300, AALP_AA6G246200, AALP_AA8G009600, AALP_AA4G200400, AALP_AA7G197600, AALP_AA3G068000, AALP_AA5G258500, AALP_AA6G285700, AALP_AA2G037400, AALP_AAs57259U000100, AALP_AA6G172800, AALP_AA8G126200, AALP_AA4G162400, AALP_AA1G323100, AALP_AA7G137300, AALP_AA5G093600, AALP_AA8G125800,
AALP_AA5G132800, AALP_AA2G025400, AALP_AA7G101900, AALP_AA6G317100, AALP_AAs43706U000100, AALP_AA8G333800, AALP_AA3G189000, AALP_AA4G054300, AALP_AA4G224000, AALP_AA6G100500, AALP_AAs48852U000100, AALP_AAs59235U000300, AALP_AA7G081500, AALP_AA4G078200, AALP_AA1G016800, AALP_AA3G244800, AALP_AA5G171300, AALP_AA1G344700, AALP_AA6G259200, AALP_AA3G293900, AALP_AA4G251500, AALP_AA4G085700, AALP_AA7G106000, AALP_AA6G274100, AALP_AA1G237900,
AALP_AA7G111900, AALP_AA5G156700, AALP_AAs58827U000200, AALP_AA5G065500, AALP_AA2G061200, AALP_AA5G188700, AALP_AA3G091800, AALP_AAs43442U000100, AALP_AA7G023300, AALP_AA2G053700, AALP_AA5G145700, AALP_AA8G047300, AALP_AAs41751U000100, AALP_AA6G009400, AALP_AA6G176400, AALP_AA3G359500, AALP_AA5G154000, AALP_AA6G217800, AALP_AA5G249800, AALP_AA3G063300, AALP_AA1G137100, AALP_AA1G022300, AALP_AA3G058200, AALP_AA1G178100, AALP_AA6G277100,
AALP_AA8G005900, AALP_AA7G007100, AALP_AA5G115800, AALP_AA8G389100, AALP_AA5G144400, AALP_AA7G224500, AALP_AA7G057900, AALP_AA6G298500, AALP_AA8G360200, AALP_AA7G211500, AALP_AA1G212300, AALP_AA5G121200, AALP_AAs46267U000100, AALP_AA6G146000, AALP_AAs65095U000200, AALP_AA2G081600, AALP_AA1G072800, AALP_AA3G134300, AALP_AA3G242700, AALP_AA7G098300, AALP_AAs58598U000100, AALP_AA2G078500, AALP_AAs65882U000100, AALP_AA8G046500, AALP_AA7G198100,
AALP_AA3G270300, AALP_AAs42668U000200, AALP_AA2G063000, AALP_AA4G148900, AALP_AA1G312800, AALP_AA7G222800, AALP_AA6G302000, AALP_AA1G102600, AALP_AAs50770U000100, AALP_AA5G143500, AALP_AA8G036300, AALP_AAs40579U000100, AALP_AA5G255700, AALP_AA1G123200, AALP_AA6G317600, AALP_AA8G197000, AALP_AA3G315400, AALP_AAs55806U000100, AALP_AAs54961U000100, AALP_AA5G081000, AALP_AA7G057100, AALP_AA6G282000, AALP_AAs46344U000100, AALP_AA6G120800, AALP_AA6G235000,
AALP_AA3G115700, AALP_AA2G153600, AALP_AA1G067600, AALP_AA4G114700, AALP_AA5G262500, AALP_AA3G159800, AALP_AA7G145600, AALP_AA3G175400, AALP_AA6G204300, AALP_AAs55088U000200, AALP_AA5G093000, AALP_AA8G025500, AALP_AA5G050000, AALP_AA3G282400, AALP_AA7G102800, AALP_AA4G169500, AALP_AAs57569U000100, AALP_AA1G181500, AALP_AA3G122000, AALP_AA6G201600, AALP_AA8G157000, AALP_AA5G142300, AALP_AA8G039600, AALP_AA8G146300, AALP_AAs70527U000200,
AALP_AA4G210600, AALP_AA7G100200, AALP_AA2G008800, AALP_AAs44256U000300, AALP_AA1G316500, AALP_AA5G287500, AALP_AA4G022200, AALP_AAs74222U000100, AALP_AA3G365000, AALP_AA3G275200, AALP_AA8G441600, AALP_AA8G310700, AALP_AA4G177100, AALP_AA6G102400, AALP_AA8G464200, AALP_AA5G011000, AALP_AA7G109700, AALP_AAs73359U000200, AALP_AA6G131400, AALP_AA6G134100, PFK, AALP_AA6G052200, AALP_AA8G460600, AALP_AA6G285300, AALP_AA2G113600,
AALP_AA2G024500, AALP_AA3G146300, AALP_AA3G095900, AALP_AA1G242500, AALP_AA3G247400, AALP_AA4G111600, AALP_AAs66769U000100, AALP_AA2G172400, AALP_AA3G159700, AALP_AA4G229400, AALP_AA6G027000, AALP_AA7G170200, AALP_AAs74350U000100, AALP_AA7G250100, AALP_AA6G346400, AALP_AA8G082200, AALP_AA2G042000, AALP_AA6G205600, AALP_AA3G188200, AALP_AA8G259500, AALP_AA4G076100, AALP_AA7G132700, AALP_AA8G067600, AALP_AAs44920U000400, AALP_AA1G235200,
AALP_AA2G209100, AALP_AA8G081000, AALP_AA2G003800, AALP_AAs59482U000100, AALP_AAs68418U000100, AALP_AA8G028700, AALP_AA3G313800, AALP_AA4G158500, AALP_AA8G148700, AALP_AAs75063U000200, AALP_AAs49446U000100, AALP_AA8G408200, AALP_AA3G306700, AALP_AA3G007800, AALP_AA4G013900, AALP_AA7G157500, AALP_AAs73216U000300, AALP_AA7G101800, AALP_AA4G254900, AALP_AA8G374900, AALP_AA3G167400, AALP_AA3G157000, AALP_AA5G041300, AALP_AA7G175100
